Phosphatidylinositol signaling system in Rhodotorula toruloides (part 2 of 2)
Subsystem of IMPORTMODELS (hanpo-GEM), a genome-scale metabolic model of Rhodotorula toruloides. It holds 211 reactions and 19 genes.

110. PI 3-P phosphatase (1-18:0, 2-18:1), Golgi membrane, EC 3.1.3.-
   H2O + 1-phosphatidyl-1D-myo-inositol 3-phosphate (1-18:0, 2-18:1) -> phosphate + 1-phosphatidyl-1D-myo-inositol (1-18:0, 2-18:1)  (Golgi membrane)
   Genes: RHTO_03093 or RHTO_06596
   Note: Included by getModelFromHomology

111. phosphatidylinositol 4-kinase (1-18:0, 2-18:1), Golgi membrane, EC 2.7.1.67
   ATP + 1-phosphatidyl-1D-myo-inositol (1-18:0, 2-18:1) -> H+ + ADP + 1-phosphatidyl-1D-myo-inositol 4-phosphate (1-18:0, 2-18:1)  (Golgi membrane)
   Genes: (RHTO_04987 and RHTO_02780) or RHTO_03971
   Note: Included by getModelFromHomology

112. PI 4-P phosphatase (1-18:0, 2-18:1), Golgi membrane, EC 3.1.3.-
   H2O + 1-phosphatidyl-1D-myo-inositol 4-phosphate (1-18:0, 2-18:1) -> phosphate + 1-phosphatidyl-1D-myo-inositol (1-18:0, 2-18:1)  (Golgi membrane)
   Genes: RHTO_03093 or RHTO_06596
   Note: Included by getModelFromHomology

113. PI 3-P phosphatase (1-18:1, 2-18:1), Golgi membrane, EC 3.1.3.-
   H2O + 1-phosphatidyl-1D-myo-inositol 3-phosphate (1-18:1, 2-18:1) -> phosphate + 1-phosphatidyl-1D-myo-inositol (1-18:1, 2-18:1)  (Golgi membrane)
   Genes: RHTO_03093 or RHTO_06596
   Note: Included by getModelFromHomology

114. phosphatidylinositol 4-kinase (1-18:1, 2-18:1), Golgi membrane, EC 2.7.1.67
   ATP + 1-phosphatidyl-1D-myo-inositol (1-18:1, 2-18:1) -> H+ + ADP + 1-phosphatidyl-1D-myo-inositol 4-phosphate (1-18:1, 2-18:1)  (Golgi membrane)
   Genes: (RHTO_04987 and RHTO_02780) or RHTO_03971
   Note: Included by getModelFromHomology

115. PI 4-P phosphatase (1-18:1, 2-18:1), Golgi membrane, EC 3.1.3.-
   H2O + 1-phosphatidyl-1D-myo-inositol 4-phosphate (1-18:1, 2-18:1) -> phosphate + 1-phosphatidyl-1D-myo-inositol (1-18:1, 2-18:1)  (Golgi membrane)
   Genes: RHTO_03093 or RHTO_06596
   Note: Included by getModelFromHomology

116. PI 3,5-P2 phosphatase (1-16:0, 2-16:1), cell envelope, EC 3.1.3.-, 3.1.3.36
   H2O + 1-phosphatidyl-1D-myo-inositol 3,5-bisphosphate (1-16:0, 2-16:1) -> 1-phosphatidyl-1D-myo-inositol 3-phosphate (1-16:0, 2-16:1) + phosphate  (cell envelope)
   Genes: RHTO_02876 or RHTO_02964
   Note: Included by getModelFromHomology

117. PI 3-P phosphatase (1-16:0, 2-16:1), cell envelope, EC 3.1.3.-, 3.1.3.36
   H2O + 1-phosphatidyl-1D-myo-inositol 3-phosphate (1-16:0, 2-16:1) -> 1-phosphatidyl-1D-myo-inositol (1-16:0, 2-16:1) + phosphate  (cell envelope)
   Genes: RHTO_02876 or RHTO_02964
   Note: Included by getModelFromHomology

118. phosphatidylinositol 4-kinase (1-16:0, 2-16:1), cell envelope, EC 2.7.1.67
   ATP + 1-phosphatidyl-1D-myo-inositol (1-16:0, 2-16:1) -> H+ + ADP + 1-phosphatidyl-1D-myo-inositol 4-phosphate (1-16:0, 2-16:1)  (cell envelope)
   Genes: RHTO_02338 or RHTO_02780 or RHTO_03971
   Note: Included by getModelFromHomology

119. PI 4-P 5-kinase (1-16:0, 2-16:1), cell envelope, EC 2.7.1.68
   ATP + 1-phosphatidyl-1D-myo-inositol 4-phosphate (1-16:0, 2-16:1) -> H+ + ADP + 1-phosphatidyl-1D-myo-inositol 4,5-bisphosphate (1-16:0, 2-16:1)  (cell envelope)
   Genes: RHTO_00646
   Note: Included by getModelFromHomology

120. PI 4,5-P2 phosphatase (1-16:0, 2-16:1), cell envelope, EC 3.1.3.-, 3.1.3.36
   1-phosphatidyl-1D-myo-inositol 4,5-bisphosphate (1-16:0, 2-16:1) + H2O -> 1-phosphatidyl-1D-myo-inositol 4-phosphate (1-16:0, 2-16:1) + phosphate  (cell envelope)
   Genes: RHTO_02876 or RHTO_02964
   Note: Included by getModelFromHomology

121. PI 4-P phosphatase (1-16:0, 2-16:1), cell envelope, EC 3.1.3.-, 3.1.3.36
   1-phosphatidyl-1D-myo-inositol 4-phosphate (1-16:0, 2-16:1) + H2O -> 1-phosphatidyl-1D-myo-inositol (1-16:0, 2-16:1) + phosphate  (cell envelope)
   Genes: RHTO_02876 or RHTO_02964
   Note: Included by getModelFromHomology

122. PI 3,5-P2 phosphatase (1-16:1, 2-16:1), cell envelope, EC 3.1.3.-, 3.1.3.36
   H2O + 1-phosphatidyl-1D-myo-inositol 3,5-bisphosphate (1-16:1, 2-16:1) -> phosphate + 1-phosphatidyl-1D-myo-inositol 3-phosphate (1-16:1, 2-16:1)  (cell envelope)
   Genes: RHTO_02876 or RHTO_02964
   Note: Included by getModelFromHomology

123. PI 3-P phosphatase (1-16:1, 2-16:1), cell envelope, EC 3.1.3.-, 3.1.3.36
   H2O + 1-phosphatidyl-1D-myo-inositol 3-phosphate (1-16:1, 2-16:1) -> 1-phosphatidyl-1D-myo-inositol (1-16:1, 2-16:1) + phosphate  (cell envelope)
   Genes: RHTO_02876 or RHTO_02964
   Note: Included by getModelFromHomology

124. phosphatidylinositol 4-kinase (1-16:1, 2-16:1), cell envelope, EC 2.7.1.67
   ATP + 1-phosphatidyl-1D-myo-inositol (1-16:1, 2-16:1) -> H+ + ADP + 1-phosphatidyl-1D-myo-inositol 4-phosphate (1-16:1, 2-16:1)  (cell envelope)
   Genes: RHTO_02338 or RHTO_02780 or RHTO_03971
   Note: Included by getModelFromHomology

125. PI 4-P 5-kinase (1-16:1, 2-16:1), cell envelope, EC 2.7.1.68
   ATP + 1-phosphatidyl-1D-myo-inositol 4-phosphate (1-16:1, 2-16:1) -> H+ + ADP + 1-phosphatidyl-1D-myo-inositol 4,5-bisphosphate (1-16:1, 2-16:1)  (cell envelope)
   Genes: RHTO_00646
   Note: Included by getModelFromHomology

126. PI 4,5-P2 phosphatase (1-16:1, 2-16:1), cell envelope, EC 3.1.3.-, 3.1.3.36
   1-phosphatidyl-1D-myo-inositol 4,5-bisphosphate (1-16:1, 2-16:1) + H2O -> 1-phosphatidyl-1D-myo-inositol 4-phosphate (1-16:1, 2-16:1) + phosphate  (cell envelope)
   Genes: RHTO_02876 or RHTO_02964
   Note: Included by getModelFromHomology

127. PI 4-P phosphatase (1-16:1, 2-16:1), cell envelope, EC 3.1.3.-, 3.1.3.36
   1-phosphatidyl-1D-myo-inositol 4-phosphate (1-16:1, 2-16:1) + H2O -> 1-phosphatidyl-1D-myo-inositol (1-16:1, 2-16:1) + phosphate  (cell envelope)
   Genes: RHTO_02876 or RHTO_02964
   Note: Included by getModelFromHomology

128. PI 3,5-P2 phosphatase (1-18:0, 2-16:1), cell envelope, EC 3.1.3.-, 3.1.3.36
   H2O + 1-phosphatidyl-1D-myo-inositol 3,5-bisphosphate (1-18:0, 2-16:1) -> phosphate + 1-phosphatidyl-1D-myo-inositol 3-phosphate (1-18:0, 2-16:1)  (cell envelope)
   Genes: RHTO_02876 or RHTO_02964
   Note: Included by getModelFromHomology

129. PI 3-P phosphatase (1-18:0, 2-16:1), cell envelope, EC 3.1.3.-, 3.1.3.36
   H2O + 1-phosphatidyl-1D-myo-inositol 3-phosphate (1-18:0, 2-16:1) -> 1-phosphatidyl-1D-myo-inositol (1-18:0, 2-16:1) + phosphate  (cell envelope)
   Genes: RHTO_02876 or RHTO_02964
   Note: Included by getModelFromHomology

130. phosphatidylinositol 4-kinase (1-18:0, 2-16:1), cell envelope, EC 2.7.1.67
   ATP + 1-phosphatidyl-1D-myo-inositol (1-18:0, 2-16:1) -> H+ + ADP + 1-phosphatidyl-1D-myo-inositol 4-phosphate (1-18:0, 2-16:1)  (cell envelope)
   Genes: RHTO_02338 or RHTO_02780 or RHTO_03971
   Note: Included by getModelFromHomology

131. PI 4-P 5-kinase (1-18:0, 2-16:1), cell envelope, EC 2.7.1.68
   ATP + 1-phosphatidyl-1D-myo-inositol 4-phosphate (1-18:0, 2-16:1) -> H+ + ADP + 1-phosphatidyl-1D-myo-inositol 4,5-bisphosphate (1-18:0, 2-16:1)  (cell envelope)
   Genes: RHTO_00646
   Note: Included by getModelFromHomology

132. PI 4,5-P2 phosphatase (1-18:0, 2-16:1), cell envelope, EC 3.1.3.-, 3.1.3.36
   1-phosphatidyl-1D-myo-inositol 4,5-bisphosphate (1-18:0, 2-16:1) + H2O -> 1-phosphatidyl-1D-myo-inositol 4-phosphate (1-18:0, 2-16:1) + phosphate  (cell envelope)
   Genes: RHTO_02876 or RHTO_02964
   Note: Included by getModelFromHomology

133. PI 4-P phosphatase (1-18:0, 2-16:1), cell envelope, EC 3.1.3.-, 3.1.3.36
   1-phosphatidyl-1D-myo-inositol 4-phosphate (1-18:0, 2-16:1) + H2O -> 1-phosphatidyl-1D-myo-inositol (1-18:0, 2-16:1) + phosphate  (cell envelope)
   Genes: RHTO_02876 or RHTO_02964
   Note: Included by getModelFromHomology

134. PI 3,5-P2 phosphatase (1-18:1, 2-16:1), cell envelope, EC 3.1.3.-, 3.1.3.36
   H2O + 1-phosphatidyl-1D-myo-inositol 3,5-bisphosphate (1-18:1, 2-16:1) -> phosphate + 1-phosphatidyl-1D-myo-inositol 3-phosphate (1-18:1, 2-16:1)  (cell envelope)
   Genes: RHTO_02876 or RHTO_02964
   Note: Included by getModelFromHomology

135. PI 3-P phosphatase (1-18:1, 2-16:1), cell envelope, EC 3.1.3.-, 3.1.3.36
   H2O + 1-phosphatidyl-1D-myo-inositol 3-phosphate (1-18:1, 2-16:1) -> 1-phosphatidyl-1D-myo-inositol (1-18:1, 2-16:1) + phosphate  (cell envelope)
   Genes: RHTO_02876 or RHTO_02964
   Note: Included by getModelFromHomology

136. phosphatidylinositol 4-kinase (1-18:1, 2-16:1), cell envelope, EC 2.7.1.67
   ATP + 1-phosphatidyl-1D-myo-inositol (1-18:1, 2-16:1) -> H+ + ADP + 1-phosphatidyl-1D-myo-inositol 4-phosphate (1-18:1, 2-16:1)  (cell envelope)
   Genes: RHTO_02338 or RHTO_02780 or RHTO_03971
   Note: Included by getModelFromHomology

137. PI 4-P 5-kinase (1-18:1, 2-16:1), cell envelope, EC 2.7.1.68
   ATP + 1-phosphatidyl-1D-myo-inositol 4-phosphate (1-18:1, 2-16:1) -> H+ + ADP + 1-phosphatidyl-1D-myo-inositol 4,5-bisphosphate (1-18:1, 2-16:1)  (cell envelope)
   Genes: RHTO_00646
   Note: Included by getModelFromHomology

138. PI 4,5-P2 phosphatase (1-18:1, 2-16:1), cell envelope, EC 3.1.3.-, 3.1.3.36
   1-phosphatidyl-1D-myo-inositol 4,5-bisphosphate (1-18:1, 2-16:1) + H2O -> 1-phosphatidyl-1D-myo-inositol 4-phosphate (1-18:1, 2-16:1) + phosphate  (cell envelope)
   Genes: RHTO_02876 or RHTO_02964
   Note: Included by getModelFromHomology

139. PI 4-P phosphatase (1-18:1, 2-16:1), cell envelope, EC 3.1.3.-, 3.1.3.36
   1-phosphatidyl-1D-myo-inositol 4-phosphate (1-18:1, 2-16:1) + H2O -> 1-phosphatidyl-1D-myo-inositol (1-18:1, 2-16:1) + phosphate  (cell envelope)
   Genes: RHTO_02876 or RHTO_02964
   Note: Included by getModelFromHomology

140. PI 3,5-P2 phosphatase (1-16:0, 2-18:1), cell envelope, EC 3.1.3.-, 3.1.3.36
   H2O + 1-phosphatidyl-1D-myo-inositol 3,5-bisphosphate (1-16:0, 2-18:1) -> phosphate + 1-phosphatidyl-1D-myo-inositol 3-phosphate (1-16:0, 2-18:1)  (cell envelope)
   Genes: RHTO_02876 or RHTO_02964
   Note: Included by getModelFromHomology

141. PI 3-P phosphatase (1-16:0, 2-18:1), cell envelope, EC 3.1.3.-, 3.1.3.36
   H2O + 1-phosphatidyl-1D-myo-inositol 3-phosphate (1-16:0, 2-18:1) -> 1-phosphatidyl-1D-myo-inositol (1-16:0, 2-18:1) + phosphate  (cell envelope)
   Genes: RHTO_02876 or RHTO_02964
   Note: Included by getModelFromHomology

142. phosphatidylinositol 4-kinase (1-16:0, 2-18:1), cell envelope, EC 2.7.1.67
   ATP + 1-phosphatidyl-1D-myo-inositol (1-16:0, 2-18:1) -> H+ + ADP + 1-phosphatidyl-1D-myo-inositol 4-phosphate (1-16:0, 2-18:1)  (cell envelope)
   Genes: RHTO_02338 or RHTO_02780 or RHTO_03971
   Note: Included by getModelFromHomology

143. PI 4-P 5-kinase (1-16:0, 2-18:1), cell envelope, EC 2.7.1.68
   ATP + 1-phosphatidyl-1D-myo-inositol 4-phosphate (1-16:0, 2-18:1) -> H+ + ADP + 1-phosphatidyl-1D-myo-inositol 4,5-bisphosphate (1-16:0, 2-18:1)  (cell envelope)
   Genes: RHTO_00646
   Note: Included by getModelFromHomology

144. PI 4,5-P2 phosphatase (1-16:0, 2-18:1), cell envelope, EC 3.1.3.-, 3.1.3.36
   1-phosphatidyl-1D-myo-inositol 4,5-bisphosphate (1-16:0, 2-18:1) + H2O -> 1-phosphatidyl-1D-myo-inositol 4-phosphate (1-16:0, 2-18:1) + phosphate  (cell envelope)
   Genes: RHTO_02876 or RHTO_02964
   Note: Included by getModelFromHomology

145. PI 4-P phosphatase (1-16:0, 2-18:1), cell envelope, EC 3.1.3.-, 3.1.3.36
   1-phosphatidyl-1D-myo-inositol 4-phosphate (1-16:0, 2-18:1) + H2O -> 1-phosphatidyl-1D-myo-inositol (1-16:0, 2-18:1) + phosphate  (cell envelope)
   Genes: RHTO_02876 or RHTO_02964
   Note: Included by getModelFromHomology

146. PI 3,5-P2 phosphatase (1-16:1, 2-18:1), cell envelope, EC 3.1.3.-, 3.1.3.36
   H2O + 1-phosphatidyl-1D-myo-inositol 3,5-bisphosphate (1-16:1, 2-18:1) -> phosphate + 1-phosphatidyl-1D-myo-inositol 3-phosphate (1-16:1, 2-18:1)  (cell envelope)
   Genes: RHTO_02876 or RHTO_02964
   Note: Included by getModelFromHomology

147. PI 3-P phosphatase (1-16:1, 2-18:1), cell envelope, EC 3.1.3.-, 3.1.3.36
   H2O + 1-phosphatidyl-1D-myo-inositol 3-phosphate (1-16:1, 2-18:1) -> 1-phosphatidyl-1D-myo-inositol (1-16:1, 2-18:1) + phosphate  (cell envelope)
   Genes: RHTO_02876 or RHTO_02964
   Note: Included by getModelFromHomology

148. phosphatidylinositol 4-kinase (1-16:1, 2-18:1), cell envelope, EC 2.7.1.67
   ATP + 1-phosphatidyl-1D-myo-inositol (1-16:1, 2-18:1) -> H+ + ADP + 1-phosphatidyl-1D-myo-inositol 4-phosphate (1-16:1, 2-18:1)  (cell envelope)
   Genes: RHTO_02338 or RHTO_02780 or RHTO_03971
   Note: Included by getModelFromHomology

149. PI 4-P 5-kinase (1-16:1, 2-18:1), cell envelope, EC 2.7.1.68
   ATP + 1-phosphatidyl-1D-myo-inositol 4-phosphate (1-16:1, 2-18:1) -> H+ + ADP + 1-phosphatidyl-1D-myo-inositol 4,5-bisphosphate (1-16:1, 2-18:1)  (cell envelope)
   Genes: RHTO_00646
   Note: Included by getModelFromHomology

150. PI 4,5-P2 phosphatase (1-16:1, 2-18:1), cell envelope, EC 3.1.3.-, 3.1.3.36
   1-phosphatidyl-1D-myo-inositol 4,5-bisphosphate (1-16:1, 2-18:1) + H2O -> 1-phosphatidyl-1D-myo-inositol 4-phosphate (1-16:1, 2-18:1) + phosphate  (cell envelope)
   Genes: RHTO_02876 or RHTO_02964
   Note: Included by getModelFromHomology

151. PI 4-P phosphatase (1-16:1, 2-18:1), cell envelope, EC 3.1.3.-, 3.1.3.36
   1-phosphatidyl-1D-myo-inositol 4-phosphate (1-16:1, 2-18:1) + H2O -> 1-phosphatidyl-1D-myo-inositol (1-16:1, 2-18:1) + phosphate  (cell envelope)
   Genes: RHTO_02876 or RHTO_02964
   Note: Included by getModelFromHomology

152. PI 3,5-P2 phosphatase (1-18:0, 2-18:1), cell envelope, EC 3.1.3.-, 3.1.3.36
   H2O + 1-phosphatidyl-1D-myo-inositol 3,5-bisphosphate (1-18:0, 2-18:1) -> phosphate + 1-phosphatidyl-1D-myo-inositol 3-phosphate (1-18:0, 2-18:1)  (cell envelope)
   Genes: RHTO_02876 or RHTO_02964
   Note: Included by getModelFromHomology

153. PI 3-P phosphatase (1-18:0, 2-18:1), cell envelope, EC 3.1.3.-, 3.1.3.36
   H2O + 1-phosphatidyl-1D-myo-inositol 3-phosphate (1-18:0, 2-18:1) -> 1-phosphatidyl-1D-myo-inositol (1-18:0, 2-18:1) + phosphate  (cell envelope)
   Genes: RHTO_02876 or RHTO_02964
   Note: Included by getModelFromHomology

154. phosphatidylinositol 4-kinase (1-18:0, 2-18:1), cell envelope, EC 2.7.1.67
   ATP + 1-phosphatidyl-1D-myo-inositol (1-18:0, 2-18:1) -> H+ + ADP + 1-phosphatidyl-1D-myo-inositol 4-phosphate (1-18:0, 2-18:1)  (cell envelope)
   Genes: RHTO_02338 or RHTO_02780 or RHTO_03971
   Note: Included by getModelFromHomology

155. PI 4-P 5-kinase (1-18:0, 2-18:1), cell envelope, EC 2.7.1.68
   ATP + 1-phosphatidyl-1D-myo-inositol 4-phosphate (1-18:0, 2-18:1) -> H+ + ADP + 1-phosphatidyl-1D-myo-inositol 4,5-bisphosphate (1-18:0, 2-18:1)  (cell envelope)
   Genes: RHTO_00646
   Note: Included by getModelFromHomology

156. PI 4,5-P2 phosphatase (1-18:0, 2-18:1), cell envelope, EC 3.1.3.-, 3.1.3.36
   1-phosphatidyl-1D-myo-inositol 4,5-bisphosphate (1-18:0, 2-18:1) + H2O -> 1-phosphatidyl-1D-myo-inositol 4-phosphate (1-18:0, 2-18:1) + phosphate  (cell envelope)
   Genes: RHTO_02876 or RHTO_02964
   Note: Included by getModelFromHomology

157. PI 4-P phosphatase (1-18:0, 2-18:1), cell envelope, EC 3.1.3.-, 3.1.3.36
   1-phosphatidyl-1D-myo-inositol 4-phosphate (1-18:0, 2-18:1) + H2O -> 1-phosphatidyl-1D-myo-inositol (1-18:0, 2-18:1) + phosphate  (cell envelope)
   Genes: RHTO_02876 or RHTO_02964
   Note: Included by getModelFromHomology

158. PI 3,5-P2 phosphatase (1-18:1, 2-18:1), cell envelope, EC 3.1.3.-, 3.1.3.36
   H2O + 1-phosphatidyl-1D-myo-inositol 3,5-bisphosphate (1-18:1, 2-18:1) -> phosphate + 1-phosphatidyl-1D-myo-inositol 3-phosphate (1-18:1, 2-18:1)  (cell envelope)
   Genes: RHTO_02876 or RHTO_02964
   Note: Included by getModelFromHomology

159. PI 3-P phosphatase (1-18:1, 2-18:1), cell envelope, EC 3.1.3.-, 3.1.3.36
   H2O + 1-phosphatidyl-1D-myo-inositol 3-phosphate (1-18:1, 2-18:1) -> 1-phosphatidyl-1D-myo-inositol (1-18:1, 2-18:1) + phosphate  (cell envelope)
   Genes: RHTO_02876 or RHTO_02964
   Note: Included by getModelFromHomology

160. phosphatidylinositol 4-kinase (1-18:1, 2-18:1), cell envelope, EC 2.7.1.67
   ATP + 1-phosphatidyl-1D-myo-inositol (1-18:1, 2-18:1) -> H+ + ADP + 1-phosphatidyl-1D-myo-inositol 4-phosphate (1-18:1, 2-18:1)  (cell envelope)
   Genes: RHTO_02338 or RHTO_02780 or RHTO_03971
   Note: Included by getModelFromHomology

161. PI 4-P 5-kinase (1-18:1, 2-18:1), cell envelope, EC 2.7.1.68
   ATP + 1-phosphatidyl-1D-myo-inositol 4-phosphate (1-18:1, 2-18:1) -> H+ + ADP + 1-phosphatidyl-1D-myo-inositol 4,5-bisphosphate (1-18:1, 2-18:1)  (cell envelope)
   Genes: RHTO_00646
   Note: Included by getModelFromHomology

162. PI 4,5-P2 phosphatase (1-18:1, 2-18:1), cell envelope, EC 3.1.3.-, 3.1.3.36
   1-phosphatidyl-1D-myo-inositol 4,5-bisphosphate (1-18:1, 2-18:1) + H2O -> 1-phosphatidyl-1D-myo-inositol 4-phosphate (1-18:1, 2-18:1) + phosphate  (cell envelope)
   Genes: RHTO_02876 or RHTO_02964
   Note: Included by getModelFromHomology

163. PI 4-P phosphatase (1-18:1, 2-18:1), cell envelope, EC 3.1.3.-, 3.1.3.36
   1-phosphatidyl-1D-myo-inositol 4-phosphate (1-18:1, 2-18:1) + H2O -> 1-phosphatidyl-1D-myo-inositol (1-18:1, 2-18:1) + phosphate  (cell envelope)
   Genes: RHTO_02876 or RHTO_02964
   Note: Included by getModelFromHomology

164. PI 3,5-P2 phosphatase (1-16:0, 2-16:1), cytoplasm, EC 3.1.3.-, 3.1.3.36
   H2O + 1-phosphatidyl-1D-myo-inositol 3,5-bisphosphate (1-16:0, 2-16:1) -> phosphate + 1-phosphatidyl-1D-myo-inositol 3-phosphate (1-16:0, 2-16:1)  (cytoplasm)
   Genes: RHTO_02876 or RHTO_02964
   Note: Included by getModelFromHomology

165. PI 3-P phosphatase (1-16:0, 2-16:1), cytoplasm, EC 3.1.3.-, 3.1.3.36, 3.1.3.64
   H2O + 1-phosphatidyl-1D-myo-inositol 3-phosphate (1-16:0, 2-16:1) -> phosphate + 1-phosphatidyl-1D-myo-inositol (1-16:0, 2-16:1)  (cytoplasm)
   Genes: RHTO_02876 or RHTO_02964 or RHTO_07005
   Note: Included by getModelFromHomology

166. PI 3,5-P2 phosphatase (1-16:1, 2-16:1), cytoplasm, EC 3.1.3.-, 3.1.3.36
   H2O + 1-phosphatidyl-1D-myo-inositol 3,5-bisphosphate (1-16:1, 2-16:1) -> phosphate + 1-phosphatidyl-1D-myo-inositol 3-phosphate (1-16:1, 2-16:1)  (cytoplasm)
   Genes: RHTO_02876 or RHTO_02964
   Note: Included by getModelFromHomology

167. PI 3-P phosphatase (1-16:1, 2-16:1), cytoplasm, EC 3.1.3.-, 3.1.3.36, 3.1.3.64
   H2O + 1-phosphatidyl-1D-myo-inositol 3-phosphate (1-16:1, 2-16:1) -> phosphate + 1-phosphatidyl-1D-myo-inositol (1-16:1, 2-16:1)  (cytoplasm)
   Genes: RHTO_02876 or RHTO_02964 or RHTO_07005
   Note: Included by getModelFromHomology

168. PI 3,5-P2 phosphatase (1-18:0, 2-16:1), cytoplasm, EC 3.1.3.-, 3.1.3.36
   H2O + 1-phosphatidyl-1D-myo-inositol 3,5-bisphosphate (1-18:0, 2-16:1) -> phosphate + 1-phosphatidyl-1D-myo-inositol 3-phosphate (1-18:0, 2-16:1)  (cytoplasm)
   Genes: RHTO_02876 or RHTO_02964
   Note: Included by getModelFromHomology

169. PI 3-P phosphatase (1-18:0, 2-16:1), cytoplasm, EC 3.1.3.-, 3.1.3.36, 3.1.3.64
   H2O + 1-phosphatidyl-1D-myo-inositol 3-phosphate (1-18:0, 2-16:1) -> phosphate + 1-phosphatidyl-1D-myo-inositol (1-18:0, 2-16:1)  (cytoplasm)
   Genes: RHTO_02876 or RHTO_02964 or RHTO_07005
   Note: Included by getModelFromHomology

170. PI 3,5-P2 phosphatase (1-18:1, 2-16:1), cytoplasm, EC 3.1.3.-, 3.1.3.36
   H2O + 1-phosphatidyl-1D-myo-inositol 3,5-bisphosphate (1-18:1, 2-16:1) -> phosphate + 1-phosphatidyl-1D-myo-inositol 3-phosphate (1-18:1, 2-16:1)  (cytoplasm)
   Genes: RHTO_02876 or RHTO_02964
   Note: Included by getModelFromHomology

171. PI 3-P phosphatase (1-18:1, 2-16:1), cytoplasm, EC 3.1.3.-, 3.1.3.36, 3.1.3.64
   H2O + 1-phosphatidyl-1D-myo-inositol 3-phosphate (1-18:1, 2-16:1) -> phosphate + 1-phosphatidyl-1D-myo-inositol (1-18:1, 2-16:1)  (cytoplasm)
   Genes: RHTO_02876 or RHTO_02964 or RHTO_07005
   Note: Included by getModelFromHomology

172. PI 3,5-P2 phosphatase (1-16:0, 2-18:1), cytoplasm, EC 3.1.3.-, 3.1.3.36
   H2O + 1-phosphatidyl-1D-myo-inositol 3,5-bisphosphate (1-16:0, 2-18:1) -> phosphate + 1-phosphatidyl-1D-myo-inositol 3-phosphate (1-16:0, 2-18:1)  (cytoplasm)
   Genes: RHTO_02876 or RHTO_02964
   Note: Included by getModelFromHomology

173. PI 3-P phosphatase (1-16:0, 2-18:1), cytoplasm, EC 3.1.3.-, 3.1.3.36, 3.1.3.64
   H2O + 1-phosphatidyl-1D-myo-inositol 3-phosphate (1-16:0, 2-18:1) -> phosphate + 1-phosphatidyl-1D-myo-inositol (1-16:0, 2-18:1)  (cytoplasm)
   Genes: RHTO_02876 or RHTO_02964 or RHTO_07005
   Note: Included by getModelFromHomology

174. PI 3,5-P2 phosphatase (1-16:1, 2-18:1), cytoplasm, EC 3.1.3.-, 3.1.3.36
   H2O + 1-phosphatidyl-1D-myo-inositol 3,5-bisphosphate (1-16:1, 2-18:1) -> phosphate + 1-phosphatidyl-1D-myo-inositol 3-phosphate (1-16:1, 2-18:1)  (cytoplasm)
   Genes: RHTO_02876 or RHTO_02964
   Note: Included by getModelFromHomology

175. PI 3-P phosphatase (1-16:1, 2-18:1), cytoplasm, EC 3.1.3.-, 3.1.3.36, 3.1.3.64
   H2O + 1-phosphatidyl-1D-myo-inositol 3-phosphate (1-16:1, 2-18:1) -> phosphate + 1-phosphatidyl-1D-myo-inositol (1-16:1, 2-18:1)  (cytoplasm)
   Genes: RHTO_02876 or RHTO_02964 or RHTO_07005
   Note: Included by getModelFromHomology

176. PI 3,5-P2 phosphatase (1-18:0, 2-18:1), cytoplasm, EC 3.1.3.-, 3.1.3.36
   H2O + 1-phosphatidyl-1D-myo-inositol 3,5-bisphosphate (1-18:0, 2-18:1) -> phosphate + 1-phosphatidyl-1D-myo-inositol 3-phosphate (1-18:0, 2-18:1)  (cytoplasm)
   Genes: RHTO_02876 or RHTO_02964
   Note: Included by getModelFromHomology

177. PI 3-P phosphatase (1-18:0, 2-18:1), cytoplasm, EC 3.1.3.-, 3.1.3.36, 3.1.3.64
   H2O + 1-phosphatidyl-1D-myo-inositol 3-phosphate (1-18:0, 2-18:1) -> phosphate + 1-phosphatidyl-1D-myo-inositol (1-18:0, 2-18:1)  (cytoplasm)
   Genes: RHTO_02876 or RHTO_02964 or RHTO_07005
   Note: Included by getModelFromHomology

178. PI 3,5-P2 phosphatase (1-18:1, 2-18:1), cytoplasm, EC 3.1.3.-, 3.1.3.36
   H2O + 1-phosphatidyl-1D-myo-inositol 3,5-bisphosphate (1-18:1, 2-18:1) -> phosphate + 1-phosphatidyl-1D-myo-inositol 3-phosphate (1-18:1, 2-18:1)  (cytoplasm)
   Genes: RHTO_02876 or RHTO_02964
   Note: Included by getModelFromHomology

179. PI 3-P phosphatase (1-18:1, 2-18:1), cytoplasm, EC 3.1.3.-, 3.1.3.36, 3.1.3.64
   H2O + 1-phosphatidyl-1D-myo-inositol 3-phosphate (1-18:1, 2-18:1) -> phosphate + 1-phosphatidyl-1D-myo-inositol (1-18:1, 2-18:1)  (cytoplasm)
   Genes: RHTO_02876 or RHTO_02964 or RHTO_07005
   Note: Included by getModelFromHomology

180. PI 4,5-P2 phosphatase (1-16:0, 2-16:1), cytoplasm, EC 3.1.3.-, 3.1.3.36
   H2O + 1-phosphatidyl-1D-myo-inositol 4,5-bisphosphate (1-16:0, 2-16:1) -> phosphate + 1-phosphatidyl-1D-myo-inositol 4-phosphate (1-16:0, 2-16:1)  (cytoplasm)
   Genes: RHTO_02876 or RHTO_02964
   Note: Included by getModelFromHomology

181. PI 4-P phosphatase (1-16:0, 2-16:1), cytoplasm, EC 3.1.3.-, 3.1.3.36
   H2O + 1-phosphatidyl-1D-myo-inositol 4-phosphate (1-16:0, 2-16:1) -> phosphate + 1-phosphatidyl-1D-myo-inositol (1-16:0, 2-16:1)  (cytoplasm)
   Genes: RHTO_02876 or RHTO_02964
   Note: Included by getModelFromHomology

182. PI 4,5-P2 phosphatase (1-16:1, 2-16:1), cytoplasm, EC 3.1.3.-, 3.1.3.36
   H2O + 1-phosphatidyl-1D-myo-inositol 4,5-bisphosphate (1-16:1, 2-16:1) -> phosphate + 1-phosphatidyl-1D-myo-inositol 4-phosphate (1-16:1, 2-16:1)  (cytoplasm)
   Genes: RHTO_02876 or RHTO_02964
   Note: Included by getModelFromHomology

183. PI 4-P phosphatase (1-16:1, 2-16:1), cytoplasm, EC 3.1.3.-, 3.1.3.36
   H2O + 1-phosphatidyl-1D-myo-inositol 4-phosphate (1-16:1, 2-16:1) -> phosphate + 1-phosphatidyl-1D-myo-inositol (1-16:1, 2-16:1)  (cytoplasm)
   Genes: RHTO_02876 or RHTO_02964
   Note: Included by getModelFromHomology

184. PI 4,5-P2 phosphatase (1-18:0, 2-16:1), cytoplasm, EC 3.1.3.-, 3.1.3.36
   H2O + 1-phosphatidyl-1D-myo-inositol 4,5-bisphosphate (1-18:0, 2-16:1) -> phosphate + 1-phosphatidyl-1D-myo-inositol 4-phosphate (1-18:0, 2-16:1)  (cytoplasm)
   Genes: RHTO_02876 or RHTO_02964
   Note: Included by getModelFromHomology

185. PI 4-P phosphatase (1-18:0, 2-16:1), cytoplasm, EC 3.1.3.-, 3.1.3.36
   H2O + 1-phosphatidyl-1D-myo-inositol 4-phosphate (1-18:0, 2-16:1) -> phosphate + 1-phosphatidyl-1D-myo-inositol (1-18:0, 2-16:1)  (cytoplasm)
   Genes: RHTO_02876 or RHTO_02964
   Note: Included by getModelFromHomology

186. PI 4,5-P2 phosphatase (1-18:1, 2-16:1), cytoplasm, EC 3.1.3.-, 3.1.3.36
   H2O + 1-phosphatidyl-1D-myo-inositol 4,5-bisphosphate (1-18:1, 2-16:1) -> phosphate + 1-phosphatidyl-1D-myo-inositol 4-phosphate (1-18:1, 2-16:1)  (cytoplasm)
   Genes: RHTO_02876 or RHTO_02964
   Note: Included by getModelFromHomology

187. PI 4-P phosphatase (1-18:1, 2-16:1), cytoplasm, EC 3.1.3.-, 3.1.3.36
   H2O + 1-phosphatidyl-1D-myo-inositol 4-phosphate (1-18:1, 2-16:1) -> phosphate + 1-phosphatidyl-1D-myo-inositol (1-18:1, 2-16:1)  (cytoplasm)
   Genes: RHTO_02876 or RHTO_02964
   Note: Included by getModelFromHomology

188. PI 4,5-P2 phosphatase (1-16:0, 2-18:1), cytoplasm, EC 3.1.3.-, 3.1.3.36
   H2O + 1-phosphatidyl-1D-myo-inositol 4,5-bisphosphate (1-16:0, 2-18:1) -> phosphate + 1-phosphatidyl-1D-myo-inositol 4-phosphate (1-16:0, 2-18:1)  (cytoplasm)
   Genes: RHTO_02876 or RHTO_02964
   Note: Included by getModelFromHomology

189. PI 4-P phosphatase (1-16:0, 2-18:1), cytoplasm, EC 3.1.3.-, 3.1.3.36
   H2O + 1-phosphatidyl-1D-myo-inositol 4-phosphate (1-16:0, 2-18:1) -> phosphate + 1-phosphatidyl-1D-myo-inositol (1-16:0, 2-18:1)  (cytoplasm)
   Genes: RHTO_02876 or RHTO_02964
   Note: Included by getModelFromHomology

190. PI 4,5-P2 phosphatase (1-16:1, 2-18:1), cytoplasm, EC 3.1.3.-, 3.1.3.36
   H2O + 1-phosphatidyl-1D-myo-inositol 4,5-bisphosphate (1-16:1, 2-18:1) -> phosphate + 1-phosphatidyl-1D-myo-inositol 4-phosphate (1-16:1, 2-18:1)  (cytoplasm)
   Genes: RHTO_02876 or RHTO_02964
   Note: Included by getModelFromHomology

191. PI 4-P phosphatase (1-16:1, 2-18:1), cytoplasm, EC 3.1.3.-, 3.1.3.36
   H2O + 1-phosphatidyl-1D-myo-inositol 4-phosphate (1-16:1, 2-18:1) -> phosphate + 1-phosphatidyl-1D-myo-inositol (1-16:1, 2-18:1)  (cytoplasm)
   Genes: RHTO_02876 or RHTO_02964
   Note: Included by getModelFromHomology

192. PI 4,5-P2 phosphatase (1-18:0, 2-18:1), cytoplasm, EC 3.1.3.-, 3.1.3.36
   H2O + 1-phosphatidyl-1D-myo-inositol 4,5-bisphosphate (1-18:0, 2-18:1) -> phosphate + 1-phosphatidyl-1D-myo-inositol 4-phosphate (1-18:0, 2-18:1)  (cytoplasm)
   Genes: RHTO_02876 or RHTO_02964
   Note: Included by getModelFromHomology

193. PI 4-P phosphatase (1-18:0, 2-18:1), cytoplasm, EC 3.1.3.-, 3.1.3.36
   H2O + 1-phosphatidyl-1D-myo-inositol 4-phosphate (1-18:0, 2-18:1) -> phosphate + 1-phosphatidyl-1D-myo-inositol (1-18:0, 2-18:1)  (cytoplasm)
   Genes: RHTO_02876 or RHTO_02964
   Note: Included by getModelFromHomology

194. PI 4,5-P2 phosphatase (1-18:1, 2-18:1), cytoplasm, EC 3.1.3.-, 3.1.3.36
   H2O + 1-phosphatidyl-1D-myo-inositol 4,5-bisphosphate (1-18:1, 2-18:1) -> phosphate + 1-phosphatidyl-1D-myo-inositol 4-phosphate (1-18:1, 2-18:1)  (cytoplasm)
   Genes: RHTO_02876 or RHTO_02964
   Note: Included by getModelFromHomology

195. PI 4-P phosphatase (1-18:1, 2-18:1), cytoplasm, EC 3.1.3.-, 3.1.3.36
   H2O + 1-phosphatidyl-1D-myo-inositol 4-phosphate (1-18:1, 2-18:1) -> phosphate + 1-phosphatidyl-1D-myo-inositol (1-18:1, 2-18:1)  (cytoplasm)
   Genes: RHTO_02876 or RHTO_02964
   Note: Included by getModelFromHomology

196. PI 4,5-P2 phosphatase (1-16:0, 2-16:1), ER membrane, EC 3.1.3.36
   H2O + 1-phosphatidyl-1D-myo-inositol 4,5-bisphosphate (1-16:0, 2-16:1) -> phosphate + 1-phosphatidyl-1D-myo-inositol 4-phosphate (1-16:0, 2-16:1)  (endoplasmic reticulum membrane)
   Genes: RHTO_03165
   Note: Included by getModelFromHomology

197. PI 4-P phosphatase (1-16:0, 2-16:1), ER membrane, EC 3.1.3.-
   H2O + 1-phosphatidyl-1D-myo-inositol 4-phosphate (1-16:0, 2-16:1) -> phosphate + 1-phosphatidyl-1D-myo-inositol (1-16:0, 2-16:1)  (endoplasmic reticulum membrane)
   Genes: RHTO_03093 or RHTO_06596
   Note: Included by getModelFromHomology

198. PI 4,5-P2 phosphatase (1-16:1, 2-16:1), ER membrane, EC 3.1.3.36
   H2O + 1-phosphatidyl-1D-myo-inositol 4,5-bisphosphate (1-16:1, 2-16:1) -> phosphate + 1-phosphatidyl-1D-myo-inositol 4-phosphate (1-16:1, 2-16:1)  (endoplasmic reticulum membrane)
   Genes: RHTO_03165
   Note: Included by getModelFromHomology

199. PI 4-P phosphatase (1-16:1, 2-16:1), ER membrane, EC 3.1.3.-
   H2O + 1-phosphatidyl-1D-myo-inositol 4-phosphate (1-16:1, 2-16:1) -> phosphate + 1-phosphatidyl-1D-myo-inositol (1-16:1, 2-16:1)  (endoplasmic reticulum membrane)
   Genes: RHTO_03093 or RHTO_06596
   Note: Included by getModelFromHomology

200. PI 4,5-P2 phosphatase (1-18:0, 2-16:1), ER membrane, EC 3.1.3.36
   H2O + 1-phosphatidyl-1D-myo-inositol 4,5-bisphosphate (1-18:0, 2-16:1) -> phosphate + 1-phosphatidyl-1D-myo-inositol 4-phosphate (1-18:0, 2-16:1)  (endoplasmic reticulum membrane)
   Genes: RHTO_03165
   Note: Included by getModelFromHomology

201. PI 4-P phosphatase (1-18:0, 2-16:1), ER membrane, EC 3.1.3.-
   H2O + 1-phosphatidyl-1D-myo-inositol 4-phosphate (1-18:0, 2-16:1) -> phosphate + 1-phosphatidyl-1D-myo-inositol (1-18:0, 2-16:1)  (endoplasmic reticulum membrane)
   Genes: RHTO_03093 or RHTO_06596
   Note: Included by getModelFromHomology

202. PI 4,5-P2 phosphatase (1-18:1, 2-16:1), ER membrane, EC 3.1.3.36
   H2O + 1-phosphatidyl-1D-myo-inositol 4,5-bisphosphate (1-18:1, 2-16:1) -> phosphate + 1-phosphatidyl-1D-myo-inositol 4-phosphate (1-18:1, 2-16:1)  (endoplasmic reticulum membrane)
   Genes: RHTO_03165
   Note: Included by getModelFromHomology

203. PI 4-P phosphatase (1-18:1, 2-16:1), ER membrane, EC 3.1.3.-
   H2O + 1-phosphatidyl-1D-myo-inositol 4-phosphate (1-18:1, 2-16:1) -> phosphate + 1-phosphatidyl-1D-myo-inositol (1-18:1, 2-16:1)  (endoplasmic reticulum membrane)
   Genes: RHTO_03093 or RHTO_06596
   Note: Included by getModelFromHomology

204. PI 4,5-P2 phosphatase (1-16:0, 2-18:1), ER membrane, EC 3.1.3.36
   H2O + 1-phosphatidyl-1D-myo-inositol 4,5-bisphosphate (1-16:0, 2-18:1) -> phosphate + 1-phosphatidyl-1D-myo-inositol 4-phosphate (1-16:0, 2-18:1)  (endoplasmic reticulum membrane)
   Genes: RHTO_03165
   Note: Included by getModelFromHomology

205. PI 4-P phosphatase (1-16:0, 2-18:1), ER membrane, EC 3.1.3.-
   H2O + 1-phosphatidyl-1D-myo-inositol 4-phosphate (1-16:0, 2-18:1) -> phosphate + 1-phosphatidyl-1D-myo-inositol (1-16:0, 2-18:1)  (endoplasmic reticulum membrane)
   Genes: RHTO_03093 or RHTO_06596
   Note: Included by getModelFromHomology

206. PI 4,5-P2 phosphatase (1-16:1, 2-18:1), ER membrane, EC 3.1.3.36
   H2O + 1-phosphatidyl-1D-myo-inositol 4,5-bisphosphate (1-16:1, 2-18:1) -> phosphate + 1-phosphatidyl-1D-myo-inositol 4-phosphate (1-16:1, 2-18:1)  (endoplasmic reticulum membrane)
   Genes: RHTO_03165
   Note: Included by getModelFromHomology

207. PI 4-P phosphatase (1-16:1, 2-18:1), ER membrane, EC 3.1.3.-
   H2O + 1-phosphatidyl-1D-myo-inositol 4-phosphate (1-16:1, 2-18:1) -> phosphate + 1-phosphatidyl-1D-myo-inositol (1-16:1, 2-18:1)  (endoplasmic reticulum membrane)
   Genes: RHTO_03093 or RHTO_06596
   Note: Included by getModelFromHomology

208. PI 4,5-P2 phosphatase (1-18:0, 2-18:1), ER membrane, EC 3.1.3.36
   H2O + 1-phosphatidyl-1D-myo-inositol 4,5-bisphosphate (1-18:0, 2-18:1) -> phosphate + 1-phosphatidyl-1D-myo-inositol 4-phosphate (1-18:0, 2-18:1)  (endoplasmic reticulum membrane)
   Genes: RHTO_03165
   Note: Included by getModelFromHomology

209. PI 4-P phosphatase (1-18:0, 2-18:1), ER membrane, EC 3.1.3.-
   H2O + 1-phosphatidyl-1D-myo-inositol 4-phosphate (1-18:0, 2-18:1) -> phosphate + 1-phosphatidyl-1D-myo-inositol (1-18:0, 2-18:1)  (endoplasmic reticulum membrane)
   Genes: RHTO_03093 or RHTO_06596
   Note: Included by getModelFromHomology

210. PI 4,5-P2 phosphatase (1-18:1, 2-18:1), ER membrane, EC 3.1.3.36
   H2O + 1-phosphatidyl-1D-myo-inositol 4,5-bisphosphate (1-18:1, 2-18:1) -> phosphate + 1-phosphatidyl-1D-myo-inositol 4-phosphate (1-18:1, 2-18:1)  (endoplasmic reticulum membrane)
   Genes: RHTO_03165
   Note: Included by getModelFromHomology

211. PI 4-P phosphatase (1-18:1, 2-18:1), ER membrane, EC 3.1.3.-
   H2O + 1-phosphatidyl-1D-myo-inositol 4-phosphate (1-18:1, 2-18:1) -> phosphate + 1-phosphatidyl-1D-myo-inositol (1-18:1, 2-18:1)  (endoplasmic reticulum membrane)
   Genes: RHTO_03093 or RHTO_06596
   Note: Included by getModelFromHomology